One subsystem of AGORA2 Salmonella bongori serovar 66 z41 str SA19983605, a genome-scale metabolic model of Salmonella bongori serovar 66 z41 str SA19983605, version 2.01: 6 reactions and 9 genes.

1. UTP-Glucose-1-Phosphate Uridylyltransferase, EC 2.7.7.9
   D-Glucose 1-phosphate + H+ + UTP ⇌ Diphosphate + UDPglucose  (cytosol)
   Genes: LFZ56_RS09820 or LFZ56_RS08140

2. UDPglucose 4-Epimerase, EC 5.1.3.2
   UDPglucose ⇌ UDP-D-galactose(2-)  (cytosol)
   Genes: LFZ56_RS08170 or LFZ56_RS08135 or LFZ56_RS14865

3. Galactose-1-Phosphate Uridylyltransferase, EC 2.7.7.10, 2.7.7.64
   D-galactopyranose 1-phosphate + H+ + UTP ⇌ Diphosphate + UDP-D-galactose(2-)  (cytosol)
   Genes: LFZ56_RS14870

4. Galactitol-1-phosphate dehydrogenase, EC 1.1.1.251
   Galactitol 1-phosphate + NAD+ ⇌ H+ + NADH + D-Tagatose 6-phosphate  (cytosol)
   Genes: LFZ56_RS02800

5. b-galactosidase, EC 3.2.1.23
   H2O + Lactose → D-Galactose + D-glucose  (cytosol)
   Genes: LFZ56_RS16695

6. Galactokinase, EC 2.7.1.6
   ATP + D-Galactose → ADP + D-galactopyranose 1-phosphate + H+  (cytosol)
   Genes: LFZ56_RS14875

Genes: LFZ56_RS14875, LFZ56_RS14870, LFZ56_RS09820, LFZ56_RS08140, LFZ56_RS02800, LFZ56_RS16695, LFZ56_RS08170, LFZ56_RS08135, LFZ56_RS14865

Subsystem: Galactose metabolism